AGORA2 Paeniclostridium sordellii UMC1: Glutathione metabolism
Organism: Paeniclostridium sordellii UMC1
3 reactions and 8 genes.
Reactions are grouped by the subsystem they have in other AGORA2 strains.

- L-cysteinylglycine + Water => L-cysteine + Glycine in the cytoplasm. Alanyl Aminopeptidase (Cys-Gly) (EC 3.4.11.1, 3.4.11.2, 3.4.11.23, 3.4.13.-, 3.4.13.18), encoded by Paeniclostridium_sordellii_UMC1__.RAST.CDS.1352 or Paeniclostridium_sordellii_UMC1__.RAST.CDS.591 or Paeniclostridium_sordellii_UMC1__.RAST.CDS.2015 or Paeniclostridium_sordellii_UMC1__.RAST.CDS.2772 or Paeniclostridium_sordellii_UMC1__.RAST.CDS.2326 or Paeniclostridium_sordellii_UMC1__.RAST.CDS.3308 or Paeniclostridium_sordellii_UMC1__.RAST.CDS.1674.
- L-cysteinylglycine + L-glutamate => Reduced glutathione + Water in the cytoplasm. Gamma-glutamyltransferase (EC 2.3.2.2), no gene assigned.
- 2 Reduced glutathione + Hydrogen peroxide => Oxidized glutathione + 2 Water in the cytoplasm. Glutathione Peroxidase (EC 1.11.1.9), encoded by Paeniclostridium_sordellii_UMC1__.RAST.CDS.1571.

Genes: Paeniclostridium_sordellii_UMC1__.RAST.CDS.1352, Paeniclostridium_sordellii_UMC1__.RAST.CDS.591, Paeniclostridium_sordellii_UMC1__.RAST.CDS.2015, Paeniclostridium_sordellii_UMC1__.RAST.CDS.2772, Paeniclostridium_sordellii_UMC1__.RAST.CDS.2326, Paeniclostridium_sordellii_UMC1__.RAST.CDS.3308, Paeniclostridium_sordellii_UMC1__.RAST.CDS.1674, Paeniclostridium_sordellii_UMC1__.RAST.CDS.1571